Protein modification > targeting peptide maturation > plastid > stromal processing peptidase (SPP)
Salvia bowleyana, MapMan bin assignment (PLAZA 5.0)

Identifier: 18.11.3.5
Parent bin: Protein modification > targeting peptide maturation > plastid

Genes assigned to this bin (1):
- SalBow1G1353
